EMBL GEMs Hamadaea tsunoensis DSM 44101: Galactose metabolism
Organism: Hamadaea tsunoensis DSM 44101
3 reactions and 2 genes.
The model file names no subsystems; reactions are grouped by the subsystem or pathway that their identifiers have in BiGG, VMH, KEGG or MetaCyc, so a group may be only a fragment of its pathway.

1. Galactose 1 phosphate uridylyltransferase (GALT), EC 2.7.7.64
   Alpha-D-Galactose 1-phosphate + H+ + UTP <=> Diphosphate + UDPgalactose  (cytosol)
   Genes: WP_051366197.1

2. Beta-glucuronidase (tryptophanyl) (GLCAASE3)
   H2O + Tryptophanyl-beta-D-glucuronide => D-Glucuronate + H+ + L-Tryptophan  (cytosol)
   Genes: WP_027345754.1

3. Glucuronosyltransferase (tryptophanyl) (GLCURT)
   L-Tryptophan + UDP-D-glucuronate <=> UDP + Tryptophanyl-beta-D-glucuronide  (cytosol)